7,8-dihydroneopterin triphosphate biosynthesis in Malus domestica

Class: Cofactor biosynthesis. Proteins placed by automatic annotation (unreviewed entries).

Sub-pathway: 7,8-dihydroneopterin triphosphate from GTP
Step 1 of 1: GTP cyclohydrolase I (EC 3.5.4.16). Genes: DVH24_028549 (A0A498IUN8)
  GTP + H2O = 7,8-dihydroneopterin 3'-triphosphate + formate + H(+) [RHEA:17473]

Not placed at a step:
Other members. Genes: DVH24_010351 (A0A498JSK4)
